Organism: Falsochrobactrum ovis. Proteins placed by automatic annotation (unreviewed entries).

Sub-pathway: UDP-N-acetyl-alpha-D-glucosamine from N-acetyl-alpha-D-glucosamine 1-phosphate
Step 1 of 1: UDP-N-acetylglucosamine diphosphorylase (EC 2.7.7.23); glucosamine-1-phosphate N-acetyltransferase (EC 2.3.1.157). Genes: glmU (C7374_10382, A0A364JWW0)
  N-acetyl-alpha-D-glucosamine 1-phosphate + UTP + H(+) = UDP-N-acetyl-alpha-D-glucosamine + diphosphate [RHEA:13509]
  alpha-D-glucosamine 1-phosphate + acetyl-CoA = N-acetyl-alpha-D-glucosamine 1-phosphate + CoA + H(+) [RHEA:13725]

Pathway: UDP-N-acetyl-alpha-D-glucosamine biosynthesis (nucleotide-sugar biosynthesis) in Falsochrobactrum ovis.
